Protoheme biosynthesis in Rhodocytophaga rosea

Class: Porphyrin-containing compound metabolism. Proteins placed by automatic annotation (unreviewed entries).

Sub-pathway: protoheme from protoporphyrin-IX
Step 1 of 1: protoporphyrin ferrochelatase (EC 4.98.1.1); coproporphyrin ferrochelatase (EC 4.99.1.9). Genes: hemH (GXP67_23435, A0A6C0GMU8)
  heme b + 2 H(+) = protoporphyrin IX + Fe(2+) [RHEA:22584]
  Fe-coproporphyrin III + 2 H(+) = coproporphyrin III + Fe(2+) [RHEA:49572]
